# Vesicle trafficking > multi-pathway trafficking regulation > vesicle tethering > HOPS/CORVET tethering complexes > CORVET-specific component VPS8

Organism: Zea mays
Source: MapMan bin assignment (MapMan store resource 537)

Genes assigned to this bin (1):
- LOC100193154 (uncharacterized LOC100193154)

Identifier: 22.5.2.9.8
Parent bin: Vesicle trafficking > multi-pathway trafficking regulation > vesicle tethering > HOPS/CORVET tethering complexes
